One subsystem of EMBL GEMs Rhodoferax ferrireducens T118 DSM 15236, a genome-scale metabolic model of Rhodoferax ferrireducens T118 DSM 15236: 12 reactions and 10 genes.
The model file names no subsystems; reactions are grouped by the subsystem or pathway that their identifiers have in BiGG, VMH, KEGG or MetaCyc, so a group may be only a fragment of its pathway.

1. Murein D,D-carboxypeptidase (murein5p3p) (periplasm), EC 3.4.16.4
   H2O + Two linked disacharide pentapeptide and tripeptide murein units (uncrosslinked, middle of chain) -> D-Alanine + Two linked disacharide tetrapeptide and tripeptide murein units (uncrosslinked, middle of chain)  (periplasm)
   Genes: WP_011462522.1 or WP_011463240.1 or WP_011466064.1

2. Murein L,D-carboxypeptidase (murein4p3p) (periplasm), EC 3.4.17.13
   H2O + Two linked disacharide tetrapeptide and tripeptide murein units (uncrosslinked, middle of chain) -> D-Alanine + Two linked disacharide tripeptide murein units (uncrosslinked, middle of chain)  (periplasm)

3. Murein polymerizing transglycosylase
   2 Undecaprenyl-diphospho-N-acetylmuramoyl-(N-acetylglucosamine)-L-ala-D-glu-meso-2,6-diaminopimeloyl-D-ala-D-ala [cytosol] -> 2 H+ [cytosol] + 2 Undecaprenyl diphosphate [cytosol] + Two linked disacharide pentapeptide murein units (uncrosslinked, middle of chain) [periplasm]
   Genes: WP_011463238.1 or WP_011465195.1 or WP_011465703.1 or WP_011466318.1 or (WP_011465195.1 and WP_041790564.1)

4. Murein crosslinking transpeptidase 1A:(A2pm->D-ala) (periplasm)
   Two linked disacharide pentapeptide murein units (uncrosslinked, middle of chain) -> D-Alanine + Two disacharide linked murein units, pentapeptide crosslinked tetrapeptide (A2pm->D-ala) (middle of chain)  (periplasm)
   Genes: WP_011463238.1 or WP_011465195.1 or WP_011465703.1 or WP_011466181.1

5. Murein D,D-carboxypeptidase (murein5px4p) (periplasm), EC 3.4.16.4
   H2O + Two disacharide linked murein units, pentapeptide crosslinked tetrapeptide (A2pm->D-ala) (middle of chain) -> D-Alanine + Two disacharide linked murein units, tetrapeptide corsslinked tetrapeptide (A2pm->D-ala) (middle of chain)  (periplasm)
   Genes: WP_011462522.1 or WP_011463240.1 or WP_011466064.1

6. Murein crosslinking transpeptidase 1B:(A2pm->A2pm) (periplasm)
   Two linked disacharide pentapeptide murein units (uncrosslinked, middle of chain) -> D-Alanyl-D-alanine + Two disacharide linked murein units, pentapeptide corsslinked tripeptide (A2pm->A2pm) (middle of chain)  (periplasm)
   Genes: WP_011463238.1 or WP_011465195.1

7. Murein D,D-carboxypeptidase (murein5p5p) (periplasm), EC 3.4.16.4
   H2O + Two linked disacharide pentapeptide murein units (uncrosslinked, middle of chain) -> D-Alanine + Two linked disacharide pentapeptide and tetrapeptide murein units (uncrosslinked, middle of chain)  (periplasm)
   Genes: WP_011462522.1 or WP_011463240.1 or WP_011466064.1

8. Murein D,D-carboxypeptidase (murein5p4p) (periplasm), EC 3.4.16.4
   H2O + Two linked disacharide pentapeptide and tetrapeptide murein units (uncrosslinked, middle of chain) -> D-Alanine + Two linked disacharide tetrapeptide murein units (uncrosslinked, middle of chain)  (periplasm)
   Genes: WP_011462522.1 or WP_011463240.1 or WP_011466064.1

9. Murein L,D-carboxypeptidase (murein4p4p) (periplasm), EC 3.4.17.13
   H2O + Two linked disacharide tetrapeptide murein units (uncrosslinked, middle of chain) -> D-Alanine + Two linked disacharide tetrapeptide and tripeptide murein units (uncrosslinked, middle of chain)  (periplasm)

10. Murein polymerizing transglycosylase 2 (three linked units)
   Undecaprenyl-diphospho-N-acetylmuramoyl-(N-acetylglucosamine)-L-ala-D-glu-meso-2,6-diaminopimeloyl-D-ala-D-ala [cytosol] + Two linked disacharide pentapeptide murein units (uncrosslinked, middle of chain) [periplasm] -> H+ [cytosol] + Undecaprenyl diphosphate [cytosol] + Three linked disacharide pentapeptide murein units (uncrosslinked, middle of chain) [periplasm]
   Genes: WP_011463238.1 or WP_011465195.1 or WP_011465691.1 or (WP_011465195.1 and WP_041790564.1)

11. Murein crosslinking transpeptidase 1A:(A2pm->D-ala) (periplasm)
   Three linked disacharide pentapeptide murein units (uncrosslinked, middle of chain) -> 2 D-Alanine + Three disacharide linked murein units (pentapeptide crosslinked tetrapeptide (A2pm->D-ala) tetrapeptide corsslinked tetrapeptide (A2pm->D-ala)) (middle of chain)  (periplasm)
   Genes: WP_011463238.1 or WP_011465195.1 or WP_011465703.1 or WP_011466181.1

12. Murein D,D-carboxypeptidase (murein5px4px4p) (periplasm), EC 3.4.16.4
   H2O + Three disacharide linked murein units (pentapeptide crosslinked tetrapeptide (A2pm->D-ala) tetrapeptide corsslinked tetrapeptide (A2pm->D-ala)) (middle of chain) -> D-Alanine + Three disacharide linked murein units (tetrapeptide crosslinked tetrapeptide (A2pm->D-ala) & tetrapeptide corsslinked tetrapeptide (A2pm->D-ala)) (middle of chain)  (periplasm)
   Genes: WP_011462522.1 or WP_011463240.1 or WP_011466064.1

Genes: WP_011463238.1, WP_011465195.1, WP_011465703.1, WP_011466181.1, WP_011462522.1, WP_011463240.1, WP_011466064.1, WP_011466318.1, WP_041790564.1, WP_011465691.1

Subsystem: Murein Biosynthesis